MapMan bin: RNA biosynthesis > organelle machinery > RNA polymerase activities > plastid-encoded RNA polymerase (PEP) complex > regulatory co-factor components > component TAC16
Species: Fragaria vesca
Database: MapMan bin assignment (PLAZA 5.0)
Identifier: 15.6.1.2.3.6
Parent bin: RNA biosynthesis > organelle machinery > RNA polymerase activities > plastid-encoded RNA polymerase (PEP) complex > regulatory co-factor components

Genes assigned to this bin (1):
- FvH4_3g36950
